Organism: Methanocella paludicola SANAE. Proteins placed by automatic annotation (unreviewed entries).

Sub-pathway: 5,10-methenyl-5,6,7,8-tetrahydromethanopterin from CO(2)
Step 1 of 3: formylmethanofuran dehydrogenase (EC 1.2.7.12). Genes: fwdC-1 (MCP_1571, D1YYX1), fwdC-2 (MCP_2763, D1Z2B3)
  N-formylmethanofuran + 2 oxidized [2Fe-2S]-[ferredoxin] + H2O = methanofuran + 2 reduced [2Fe-2S]-[ferredoxin] + CO2 + H(+) [RHEA:19841]
Step 2 of 3: formylmethanofuran--tetrahydromethanopterin N-formyltransferase (EC 2.3.1.101). Genes: ftr (MCP_1033, D1YXD3)
  N-formylmethanofuran + 5,6,7,8-tetrahydromethanopterin + H(+) = N(5)-formyl-5,6,7,8-tetrahydromethanopterin + methanofuran [RHEA:18061]
Step 3 of 3: methenyltetrahydromethanopterin cyclohydrolase (EC 3.5.4.27). Genes: mch-1 (MCP_1132, D1YXN2), mch-2 (MCP_1888, D1YZT8)
  5,10-methenyl-5,6,7,8-tetrahydromethanopterin + H2O = N(5)-formyl-5,6,7,8-tetrahydromethanopterin + H(+) [RHEA:19053]

Sub-pathway: 5,10-methylene-5,6,7,8-tetrahydromethanopterin from 5,10-methenyl-5,6,7,8-tetrahydromethanopterin (coenzyme F420 route)
Step 1 of 1: methylenetetrahydromethanopterin dehydrogenase (EC 1.5.98.1). Genes: mtd (MCP_1313, D1YY63)
  5,10-methylenetetrahydromethanopterin + oxidized coenzyme F420-(gamma-L-Glu)(n) + 2 H(+) = 5,10-methenyl-5,6,7,8-tetrahydromethanopterin + reduced coenzyme F420-(gamma-L-Glu)(n) [RHEA:16721]

Sub-pathway: methyl-coenzyme M from 5,10-methylene-5,6,7,8-tetrahydromethanopterin
Step 1 of 2: 5,10-methylenetetrahydromethanopterin reductase (EC 1.5.98.2). Genes: mer (MCP_2681, D1Z231)
  5-methyl-5,6,7,8-tetrahydromethanopterin + oxidized coenzyme F420-(gamma-L-Glu)(n) + H(+) = 5,10-methylenetetrahydromethanopterin + reduced coenzyme F420-(gamma-L-Glu)(n) [RHEA:21144]
Step 2 of 2: tetrahydromethanopterin S-methyltransferase (EC 7.2.1.4). Genes: mtrE (MCP_0539, D1YVY9), mtrD (MCP_0540, D1YVZ0), mtrC (MCP_0541, D1YVZ1), mtrB (MCP_0542, D1YVZ2), mtrA-1 (MCP_0543, D1YVZ3), mtrG (MCP_0545, D1YVZ5)
  5-methyl-5,6,7,8-tetrahydromethanopterin + coenzyme M + 2 Na(+)(in) = 5,6,7,8-tetrahydromethanopterin + methyl-coenzyme M + 2 Na(+)(out) [RHEA:53492]

Pathway: methanogenesis from CO(2) (one-carbon metabolism) in Methanocella paludicola SANAE.
